1755241.3 (emmamglass/ProbioticsAndWomensHealth): Pentose phosphate pathway
Organism: Anaerococcus nagyae
13 reactions and 14 genes.
The model file names no subsystems; reactions are grouped by the subsystem or pathway that their identifiers have in BiGG, VMH, KEGG or MetaCyc, so a group may be only a fragment of its pathway.
The model names genes by KEGG entries, such as pcib:F9282_09580. These are probably homologs, not this organism's own genes.

- D-Ribose + ATP <=> ADP + H+ + ribose-5-phosphate in the cytosol. Ribokinase (EC 2.7.1.15), encoded by pcib:F9282_09580 or mbj:KQ51_01759.
- ribose-5-phosphate + ATP <=> AMP + PRPP + H+ in the cytosol. 5-phosphoribose pyrophosphorylase (EC 2.7.6.1), encoded by apr:Apre_0969.
- ribose-5-phosphate <=> D-Ribulose5-phosphate in the cytosol. 5-phosphoribose isomerase (EC 5.3.1.6), encoded by apr:Apre_0972.
- D-Ribulose5-phosphate <=> D-Xylulose5-phosphate in the cytosol. Erythrose-4-Phosphate Epimerase (EC 5.1.3.1), encoded by apr:Apre_0669.
- alpha-D-Ribose 5-phosphate + D-Xylulose5-phosphate <=> Glyceraldehyde3-phosphate + Sedoheptulose7-phosphate in the cytosol. Transketolase (EC 2.2.1.1), encoded by apr:Apre_1616.
- 2-Keto-3-deoxy-6-phosphogluconate <=> Glyceraldehyde3-phosphate + Pyruvate in the cytosol. 2-Dehydro-3-Deoxy-D-Gluconate-6-Phosphate D-Glyceraldehyde-3-Phosphate-Lyase (EC 4.1.2.-, 4.1.2.14), encoded by apr:Apre_1599.
- Sedoheptulose7-phosphate + Glyceraldehyde3-phosphate <=> D-Erythrose4-phosphate + D-fructose-6-phosphate in the cytosol. Transaldolase (EC 2.2.1.2), encoded by apr:Apre_1617.
- D-Xylulose5-phosphate + D-Erythrose4-phosphate <=> Glyceraldehyde3-phosphate + 6-O-phosphonato-beta-D-fructofuranose in the cytosol. D-Fructose 6-phosphate:D-glyceraldehyde-3-phosphate glycolaldehyde transferase (EC 2.2.1.1), encoded by apr:Apre_1616.
- deoxyribose-5-phosphate <=> Acetaldehyde + Glyceraldehyde3-phosphate in the cytosol. 2-Deoxy-D-Ribose-5-Phosphate Acetaldehyde-Lyase (D-Glyceraldehyde-3-Phosphate-Forming) (EC 4.1.2.4), encoded by apr:Apre_1538.
- deoxyribose-5-phosphate + ADP + H+ <=> Thyminose + ATP in the cytosol. Deoxyribokinase (EC 2.7.1.15), encoded by pcib:F9282_09580 or mbj:KQ51_01759.
- Glycerate + ATP <=> 2-Phospho-D-glycerate + ADP + H+ in the cytosol. ATP:(R)-glycerate 2-phosphotransferase (EC 2.7.1.-, 2.7.1.165, 2.7.1.31), encoded by caer:CSV91_07250 or apr:Apre_0055 or fma:FMG_0243.
- 2-keto-3-deoxygluconate + ATP <=> 2-Dehydro-3-deoxy-D-galactonate 6-phosphate + ADP + H+ in the cytosol. ATP:2-dehydro-3-deoxy-D-gluconate 6-phosphotransferase (EC 2.7.1.45), encoded by tphg:FUT81_03535.
- Ribose 1-phosphate <=> alpha-D-Ribose 5-phosphate in the cytosol. Phosphoglucomutase (EC 5.4.2.2, 5.4.2.7), encoded by sll:SLITO_v1c08020.